MapMan bin: Protein translocation > nucleus > nucleocytoplasmic transport > cargo receptor activities > import karyopherin (IMB2)
Species: Quercus lobata
Database: MapMan bin assignment (PLAZA 5.0)
Identifier: 23.5.1.2.3
Parent bin: Protein translocation > nucleus > nucleocytoplasmic transport > cargo receptor activities

Genes assigned to this bin (1):
- QL01p046809
